Type VI secretion system in Xylanimonas cellulosilytica DSM 15894

Genome GCF_000024965.1 (Actinomycetota); 1 of 25 orthologous groups present.

- TssI, Type VI secretion system spike component VgrG/TssI (COG3501): XCEL_RS17715 (WP_012878714.1, 275 aa)
Not found in this genome: TssA (COG3515), TssB (COG3516), TssC (COG3517), TssD (COG3157), TssE (COG3518), TssF (COG3519), TssG (COG3520), TssJ (COG3521), TssK (COG3522), TssL (COG3455), TssM (COG3523), TssN (COG6047), TssO (COG6048), Fha1 (COG3456), PAAR (COG4104), TagF (COG3913), TagJ (COG4455), TagO (COG6040), Tai4 (COG6045), Tsi6 (COG6042), Tsi6 (COG6043), TsiV (COG6046), Tae4 (COG6044), VasL (COG6041)
